Organism: Zea mays. PlantSEED functional roles with their genes and reactions; genes were assigned by protein similarity to curated Arabidopsis enzymes.

Sulfate adenylyltransferase (EC 2.7.7.4)
  genes: GRMZM2G088348_P01, GRMZM2G302080_P01, LOC103625889 (GRMZM2G051270_P01), LOC100281036 (GRMZM2G158147_P01), GRMZM2G450863_P01, LOC103643994 (GRMZM2G149952_P01), GRMZM2G089359_P01
  PPi + APS => ATP + Sulfate + H+
Sulfite oxidase (EC 1.8.3.1)
  genes: LOC103642918 (GRMZM2G114739_P01)
  H2O + O2 + Sulfite => H2O2 + Sulfate + H+
Adenylyl-sulfate reductase [glutathione] (EC 1.8.4.9)
  genes: LOC103647705 (GRMZM2G087254_P01), AC189750.4_FGP004
  AMP + H+ + Sulfite + Oxidized glutathione <=> 2 GSH + APS
Ferredoxin--sulfite reductase (EC 1.8.7.1)
  genes: LOC542221 (GRMZM2G090338_P01)
  3 H2O + H2S + 6 Oxidized-ferredoxins <=> 6 H+ + Sulfite + 6 Reduced-ferredoxins

PlantSEED subsystem: Sulfur metabolism.
Class: Cofactors; Other; other
MetaCyc pathways covered: sulfite oxidation IV; sulfate activation for sulfonation; assimilatory sulfate reduction II